# Multi-process regulation > phosphatidylinositol and inositol phosphate system > biosynthesis > phosphatidylinositol kinase activities > phosphatidylinositol 4-kinase activities > phosphatidylinositol 4-kinase (PI4K-beta)

Organism: Spirodela polyrhiza
Source: MapMan bin assignment (PLAZA 5.0)

Genes assigned to this bin (1):
- Spipo13G0013100

Identifier: 27.5.1.4.2.2
Parent bin: Multi-process regulation > phosphatidylinositol and inositol phosphate system > biosynthesis > phosphatidylinositol kinase activities > phosphatidylinositol 4-kinase activities
